Phosphatidylcholine biosynthesis in Ophiocordyceps australis

Class: Phospholipid metabolism. Proteins placed by automatic annotation (unreviewed entries).

Member: phosphatidylethanolamine N-methyltransferase (EC 2.1.1.17). Genes: CDD81_1264 (A0A2C5Y8T7), CDD82_5094 (A0A2C5Z2W2)
  a 1,2-diacyl-sn-glycero-3-phosphoethanolamine + S-adenosyl-L-methionine = a 1,2-diacyl-sn-glycero-3-phospho-N-methylethanolamine + S-adenosyl-L-homocysteine + H(+) [RHEA:11164]
Member: phosphatidyl-N-methylethanolamine N-methyltransferase (EC 2.1.1.71). Genes: CDD81_488 (A0A2C5X8J4), CDD82_3943 (A0A2C5YEN7)
  a 1,2-diacyl-sn-glycero-3-phospho-N-methylethanolamine + S-adenosyl-L-methionine = a 1,2-diacyl-sn-glycero-3-phospho-N,N-dimethylethanolamine + S-adenosyl-L-homocysteine + H(+) [RHEA:32735]
  a 1,2-diacyl-sn-glycero-3-phospho-N,N-dimethylethanolamine + S-adenosyl-L-methionine = a 1,2-diacyl-sn-glycero-3-phosphocholine + S-adenosyl-L-homocysteine + H(+) [RHEA:32739]
